# Selenocompound metabolism - Pyrobaculum neutrophilum
KEGG pathway tne00450
Organism: Pyrobaculum neutrophilum (Prokaryotes > Archaea > Thermoproteota > Pyrobaculum)
Projected from a reference pathway through KEGG orthologs, so not all of it need apply to this organism.
Class: Metabolism > Metabolism of other amino acids

Reactions
  L-Selenocysteine => L-Selenocystathionine. O-Phosphorylhomoserine + L-Selenocysteine <=> L-Selenocystathionine + Orthophosphate (R04944, EC 2.5.1.48). Catalysed by cystathionine gamma-synthase: Tneu_0243.
  Selenohomocysteine => L-Selenomethionine. Selenohomocysteine + 5-Methyltetrahydropteroyltri-L-glutamate <=> L-Selenomethionine + Tetrahydropteroyltri-L-glutamate (R09365, EC 2.1.1.14). Catalysed by 5-methyltetrahydropteroyltriglutamate--homocysteine methyltransferase: Tneu_0945.
  L-Selenomethionine => Selenomethionyl-tRNA(Met). ATP + L-Selenomethionine + tRNA(Met) <=> AMP + Diphosphate + Selenomethionyl-tRNA(Met) (R04773, EC 6.1.1.10). Catalysed by methionyl-tRNA synthetase: Tneu_1779.
  L-Selenocysteine => L-Selenocystathionine. O-Succinyl-L-homoserine + L-Selenocysteine <=> L-Selenocystathionine + Succinate (R04946, EC 2.5.1.48). Catalysed by cystathionine gamma-synthase: Tneu_0243.
  Selenite => Hydrogen selenide. Hydrogen selenide + 3 NADP+ + 3 H2O <=> Selenite + 3 NADPH + 5 H+ (R03596, EC 1.8.1.9). Catalysed by thioredoxin reductase (NADPH): Tneu_0723.
  Methylselenic acid => Methaneselenol. 2 NADPH + 2 H+ + Methylselenic acid <=> 2 NADP+ + 2 H2O + Methaneselenol (R09372, EC 1.8.1.9). Catalysed by thioredoxin reductase (NADPH): Tneu_0723.
